Chorismate biosynthesis in Vulcanisaeta distributa DSM 14429

Class: Metabolic intermediate biosynthesis. Proteins placed by automatic annotation (unreviewed entries).

Sub-pathway: chorismate from D-erythrose 4-phosphate and phosphoenolpyruvate
Step 4 of 7: shikimate dehydrogenase (NADP(+)) (EC 1.1.1.25). Genes: aroE (Vdis_0217, E1QT37)
  shikimate + NADP(+) = 3-dehydroshikimate + NADPH + H(+) [RHEA:17737]
Step 5 of 7: shikimate kinase (EC 2.7.1.71). Genes: aroK (Vdis_0219, E1QT39)
  shikimate + ATP = 3-phosphoshikimate + ADP + H(+) [RHEA:13121]
Step 6 of 7: 3-phosphoshikimate 1-carboxyvinyltransferase (EC 2.5.1.19). Genes: aroA (Vdis_0221, E1QT41)
  3-phosphoshikimate + phosphoenolpyruvate = 5-O-(1-carboxyvinyl)-3-phosphoshikimate + phosphate [RHEA:21256]
Step 7 of 7: chorismate synthase (EC 4.2.3.5). Genes: aroC (Vdis_0212, E1QT32)
  5-O-(1-carboxyvinyl)-3-phosphoshikimate = chorismate + phosphate [RHEA:21020]
